# Protein biosynthesis > organelle machinery > plastidial ribosome > large ribosomal subunit proteome > component psRPL31

Organism: Oryza sativa ssp. indica
Source: MapMan bin assignment (PLAZA 5.0)

Genes assigned to this bin (1):
- OsR498G0101598600.01

Identifier: 17.7.2.1.26
Parent bin: Protein biosynthesis > organelle machinery > plastidial ribosome > large ribosomal subunit proteome
